Tetrahydrofolate biosynthesis in Secundilactobacillus oryzae JCM 18671

Class: Cofactor biosynthesis. Proteins placed by automatic annotation (unreviewed entries).

Sub-pathway: 5,6,7,8-tetrahydrofolate from 7,8-dihydrofolate
Step 1 of 1: dihydrofolate reductase (EC 1.5.1.3). Genes: LOSG293_060120 (A0A081BH90)
  (6S)-5,6,7,8-tetrahydrofolate + NADP(+) = 7,8-dihydrofolate + NADPH + H(+) [RHEA:15009]
